Organism: Anoxybacillus mongoliensis. Proteins placed by automatic annotation (unreviewed entries).

Sub-pathway: 1-deoxy-D-xylulose 5-phosphate from D-glyceraldehyde 3-phosphate and pyruvate
Step 1 of 1: 1-deoxy-D-xylulose-5-phosphate synthase (EC 2.2.1.7). Genes: dxs (HNR43_002359, A0A7W8JG27)
  D-glyceraldehyde 3-phosphate + pyruvate + H(+) = 1-deoxy-D-xylulose 5-phosphate + CO2 [RHEA:12605]

Pathway: 1-deoxy-D-xylulose 5-phosphate biosynthesis (metabolic intermediate biosynthesis) in Anoxybacillus mongoliensis.
